Glycine cleavage in Rodentibacter heylii G1

Genome GCF_010587025.1 (Gammaproteobacteria); 1 of 5 orthologous groups present.

- Lpd, Dihydrolipoyl dehydrogenase (COG1249; EC 1.8.1.4): FEE42_RS00065 (WP_059365419.1, 474 aa), FEE42_RS09225 (WP_059368402.1, 457 aa)
Not found in this genome: GcvP1 (COG0403), GcvP2 (COG1003), GcvT (COG0404), GcvH (COG0509)
